Nutrient uptake > nitrogen assimilation > glutamate deamination > glutamate dehydrogenase
Carpinus fangiana, MapMan bin assignment (PLAZA 5.0)

Identifier: 25.1.5.1
Parent bin: Nutrient uptake > nitrogen assimilation > glutamate deamination

Genes assigned to this bin (4):
- Cfa012325
- Cfa016442
- Cfa013606
- Cfa003606
